EMBL GEMs Flavobacterium enshiense DK69: Nucleotide Salvage Pathway
Organism: Flavobacterium enshiense DK69
82 reactions and 38 genes.
The model file names no subsystems; reactions are grouped by the subsystem or pathway that their identifiers have in BiGG, VMH, KEGG or MetaCyc, so a group may be only a fragment of its pathway.

reaction | equation | compartment | EC | gene rule | PMID
Adenylate kinase | AMP + ATP <=> 2 ADP | cytosol | 2.7.4.3 | WP_023574033.1 | -
Adentylate kinase (GTP) | AMP + GTP <=> ADP + GDP | cytosol | 2.7.4.4 | WP_023573075.1 or WP_023574033.1 | -
Ap4A synthetase | 2 ATP + H+ => P1,P4-Bis(5'-adenosyl) tetraphosphate + Diphosphate | cytosol | 2.7.7 | WP_023573608.1 | -
Ap4A hydrolase | P1,P4-Bis(5'-adenosyl) tetraphosphate + H2O => 2 ADP + 2 H+ | cytosol | 3.6.1.41 | - | -
ATP amine hydrolysis (spontaneous) | ATP + H+ + H2O => ITP + Ammonium | cytosol | 3.5.4.18 | none (spontaneous) | -
Adentylate kinase (ITP) | AMP + ITP <=> ADP + IDP | cytosol | - | WP_023574033.1 | -
Nucleoside-triphosphatase (ITP) | H2O + ITP => H+ + IDP + Phosphate | cytosol | 3.6.1.5 | WP_023574586.1 | -
Nucleoside triphosphate pyrophosphorylase (itp) | H2O + ITP => H+ + IMP + Diphosphate | cytosol | 3.6.1.8 | WP_035629796.1 or WP_035629955.1 | -
5'-nucleotidase (IMP) | H2O + IMP => Inosine + Phosphate | cytosol | 3.1.3.5 | WP_023574650.1 | -
Purine-nucleoside phosphorylase (Inosine) | Inosine + Phosphate <=> Hypoxanthine + Alpha-D-Ribose 1-phosphate | cytosol | 2.4.2.15 | WP_023572434.1 or WP_035629651.1 | -
Hypoxanthine phosphoribosyltransferase (Hypoxanthine) | Hypoxanthine + 5-Phospho-alpha-D-ribose 1-diphosphate => IMP + Diphosphate | cytosol | 2.4.2.8 | WP_023574032.1 | -
Purine-nucleoside phosphorylase (Deoxyinosine) | Deoxyinosine + Phosphate <=> 2-Deoxy-D-ribose 1-phosphate + Hypoxanthine | cytosol | 2.4.2.4 | WP_023572434.1 or WP_035629651.1 | -
Deoxyuridine phosphorylase | Deoxyuridine + Phosphate <=> 2-Deoxy-D-ribose 1-phosphate + Uracil | cytosol | 2.4.2.4 | WP_035629651.1 | -
Purine-nucleoside phosphorylase (Deoxyadenosine) | Deoxyadenosine + Phosphate <=> 2-Deoxy-D-ribose 1-phosphate + Adenine | cytosol | 2.4.2.1 | WP_023572434.1 or WP_035629651.1 | -
Purine-nucleoside phosphorylase (Deoxyguanosine) | Deoxyguanosine + Phosphate <=> 2-Deoxy-D-ribose 1-phosphate + Guanine | cytosol | 2.4.2.4 | WP_023572434.1 or WP_035629651.1 | -
Guanine phosphoribosyltransferase | Guanine + 5-Phospho-alpha-D-ribose 1-diphosphate => GMP + Diphosphate | cytosol | 2.4.2.8 | WP_023574032.1 or WP_023574816.1 | -
Guanylate kinase (GMP:ATP) | ATP + GMP <=> ADP + GDP | cytosol | 2.7.4.8 | WP_023573075.1 | -
5'-nucleotidase (GMP) | GMP + H2O => Guanosine + Phosphate | cytosol | 3.1.3.5 | WP_023574650.1 or WP_023574910.1 | -
Purine-nucleoside phosphorylase (Guanosine) | Guanosine + Phosphate <=> Guanine + Alpha-D-Ribose 1-phosphate | cytosol | 2.4.2.15 | WP_023572434.1 or WP_035629651.1 | -
Purine-nucleoside phosphorylase (Adenosine) | Adenosine + Phosphate <=> Adenine + Alpha-D-Ribose 1-phosphate | cytosol | 2.4.2.1 | WP_023572434.1 or WP_035629651.1 | -
Adenine phosphoribosyltransferase | Adenine + 5-Phospho-alpha-D-ribose 1-diphosphate => AMP + Diphosphate | cytosol | 2.4.2.8 | WP_023574816.1 | -
Purine-nucleoside phosphorylase (Xanthosine) | Phosphate + Xanthosine <=> Alpha-D-Ribose 1-phosphate + Xanthine | cytosol | 2.4.2.1 | WP_023572434.1 or WP_035629651.1 | -
Uracil phosphoribosyltransferase | 5-Phospho-alpha-D-ribose 1-diphosphate + Uracil => Diphosphate + UMP | cytosol | 2.4.2.9 | WP_023572671.1 or WP_023573777.1 or WP_023574544.1 | -
5'-nucleotidase (UMP) | H2O + UMP => Phosphate + Uridine | cytosol | 3.1.3.5 | WP_023574046.1 or WP_023574650.1 or WP_023574910.1 | -
Uridine kinase  ATPUridine | ATP + Uridine => ADP + H+ + UMP | cytosol | 2.7.1.48 | WP_023574228.1 | -
UMP kinase | ATP + UMP <=> ADP + UDP | cytosol | 2.7.4.4 | WP_023572930.1 or WP_023573120.1 or WP_023574495.1 | -
Uridine kinase (GTP:Uridine) | GTP + Uridine => GDP + H+ + UMP | cytosol | 2.7.1.48 | WP_023574228.1 | -
Cytidylate kinase (CMP) | ATP + CMP <=> ADP + CDP | cytosol | 2.7.4.25 | WP_023572930.1 or WP_023573120.1 or WP_023574495.1 | -
Nucleoside-diphosphate kinase (ATP:CDP) | ATP + CDP <=> ADP + CTP | cytosol | 2.7.4.6 | WP_035629680.1 | -
Nucleoside-triphosphatase (CTP) | CTP + H2O => CDP + H+ + Phosphate | cytosol | 3.6.1.5 | WP_023574586.1 | -
Pyruvate kinase(4) | CDP + H+ + Phosphoenolpyruvate => CTP + Pyruvate | cytosol | 2.7.1.40 | WP_023572788.1 | -
Nucleoside triphosphate pyrophosphorylase (ctp) | CTP + H2O => CMP + H+ + Diphosphate | cytosol | 3.6.1.8 | WP_035629796.1 | -
Ribonucleoside triphosphate reductase  CTP | CTP + Reduced thioredoxin => DCTP + H2O + Oxidized thioredoxin | cytosol | 1.17.4.2 | WP_023573537.1 or WP_023574201.1 or WP_081711727.1 | -
Nucleoside-diphosphate kinase (ATP:dCDP) | ATP + DCDP <=> ADP + DCTP | cytosol | 2.7.4.6 | WP_035629680.1 | -
Nucleoside triphosphate pyrophosphorylase (dctp) | DCTP + H2O => DCMP + H+ + Diphosphate | cytosol | 3.6.1.65 | WP_035629796.1 | -
Cytidylate kinase (dCMP) | ATP + DCMP <=> ADP + DCDP | cytosol | 2.7.4.25 | WP_023572930.1 or WP_023574495.1 | -
5'-nucleotidase (dCMP) | DCMP + H2O => Deoxycytidine + Phosphate | cytosol | 3.1.3.89 | WP_023574650.1 or WP_023574910.1 | -
Deoxycytidine deaminase | Deoxycytidine + H+ + H2O => Deoxyuridine + Ammonium | cytosol | 3.5.4.5 | WP_035629507.1 | -
Deoxyuridine kinase (ATP:Deoxyuridine) | ATP + Deoxyuridine => ADP + DUMP + H+ | cytosol | 2.7.1.21 | WP_023572876.1 | -
5'-nucleotidase (dUMP) | DUMP + H2O => Deoxyuridine + Phosphate | cytosol | 3.1.3.89 | WP_023574046.1 or WP_023574650.1 or WP_023574910.1 | -
Thymidylate synthase | DUMP + 5,10-Methylenetetrahydrofolate => 7,8-Dihydrofolate + DTMP | cytosol | 2.1.1.45 | WP_023574629.1 | -
DTMP kinase | ATP + DTMP <=> ADP + DTDP | cytosol | 2.7.4.9 | - | -
Nucleoside-diphosphate kinase (ATP:dTDP) | ATP + DTDP <=> ADP + DTTP | cytosol | 2.7.4.6 | WP_035629680.1 | -
Nucleoside triphosphate pyrophosphorylase (dttp) | DTTP + H2O => DTMP + H+ + Diphosphate | cytosol | 3.6.1.19 | WP_035629796.1 | -
5'-nucleotidase (dTMP) | DTMP + H2O => Phosphate + Thymidine | cytosol | 3.1.3.89 | WP_023574046.1 or WP_023574650.1 or WP_023574910.1 | -
Thymidine kinase (ATP:thymidine) | ATP + Thymidine => ADP + DTMP + H+ | cytosol | 2.7.1.21 | WP_023572876.1 | -
Uridylate kinase (dUMP) | ATP + DUMP <=> ADP + DUDP | cytosol | 2.7.4.9 | WP_023574495.1 | -
Nucleoside-diphosphate kinase (ATP:dUDP) | ATP + DUDP <=> ADP + DUTP | cytosol | 2.7.4.6 | WP_035629680.1 | -
DUTP diphosphatase | DUTP + H2O => DUMP + H+ + Diphosphate | cytosol | 3.6.1.23 | WP_023572691.1 | -
Ribonucleoside-diphosphate reductase (CDP) | CDP + Reduced thioredoxin => DCDP + H2O + Oxidized thioredoxin | cytosol | 1.17.4.1 | WP_023572993.1 or (WP_023573246.1 and WP_023573247.1) or (WP_023573246.1 and WP_023573247.1 and WP_023574201.1) or (WP_023573246.1 and WP_023573247.1 and WP_081711727.1) | -
GTP amine hydrolysis (spontaneous) | GTP + H+ + H2O => Ammonium + XTP | cytosol | - | none (spontaneous) | -
Nucleoside triphosphate pyrophosphorylase (xtp) | H2O + XTP => H+ + Diphosphate + Xanthosine 5'-phosphate | cytosol | 3.6.1.66 | WP_035629955.1 | -
5'-nucleotidase (XMP) | H2O + Xanthosine 5'-phosphate => Phosphate + Xanthosine | cytosol | 3.1.3.5 | WP_023574650.1 or WP_023574910.1 | -
Nucleoside-diphosphate kinase (ATP:GDP) | ATP + GDP <=> ADP + GTP | cytosol | 2.7.4.6 | WP_035629680.1 | -
Nucleoside-diphosphate kinase (ATP:UDP) | ATP + UDP <=> ADP + UTP | cytosol | 2.7.4.6 | WP_035629680.1 | -
Nucleoside triphosphate pyrophosphorylase (utp) | H2O + UTP => H+ + Diphosphate + UMP | cytosol | 3.6.1.8 | WP_035629796.1 | -
Ribonucleoside triphosphate reductase  UTP | Reduced thioredoxin + UTP => DUTP + H2O + Oxidized thioredoxin | cytosol | 1.17.4.2 | WP_023573537.1 or WP_023574201.1 or WP_081711727.1 | -
Nicotinate-nucleotide adenylyltransferase | ATP + H+ + Nicotinate D-ribonucleotide <=> Deamino-NAD+ + Diphosphate | cytosol | 2.7.7.18 | WP_023573074.1 | -
5'-nucleotidase (CMP) | CMP + H2O => Cytidine + Phosphate | cytosol | 3.1.3.91 | WP_023574650.1 or WP_023574910.1 | -
Cytidine deaminase | Cytidine + H+ + H2O => Ammonium + Uridine | cytosol | 3.5.4.5 | WP_035629507.1 | -
Cytidine kinase (GTP) | Cytidine + GTP => CMP + GDP + H+ | cytosol | 2.7.1.48 | WP_023574228.1 | -
5'-nucleotidase (AMP) | AMP + H2O => Adenosine + Phosphate | cytosol | 3.1.3.5 | WP_023574650.1 or WP_023574910.1 | -
Adenosine kinase | Adenosine + ATP => ADP + AMP + H+ | cytosol | 2.7.1.74 | WP_023572797.1 or WP_023574033.1 or WP_023574610.1 | -
Nucleoside-triphosphatase (GTP) | GTP + H2O => GDP + H+ + Phosphate | cytosol | 3.6.5.6 | WP_023574586.1 | -
Nucleoside triphosphate pyrophosphorylase (gtp) | GTP + H2O => GMP + H+ + Diphosphate | cytosol | 3.6.1.8 | WP_023572084.1 or WP_035629796.1 | -
Nucleoside triphosphate pyrophosphorylase (atp) | ATP + H2O => AMP + H+ + Diphosphate | cytosol | 3.6.1.8 | WP_035629796.1 | -
Pyruvate kinase(2) | H+ + Phosphoenolpyruvate + UDP => Pyruvate + UTP | cytosol | 2.7.1.40 | WP_023572788.1 | -
Pyruvate kinase(3) | GDP + H+ + Phosphoenolpyruvate => GTP + Pyruvate | cytosol | 2.7.1.40 | WP_023572788.1 | -
Ribonucleoside-diphosphate reductase (ADP) | ADP + Reduced thioredoxin => DADP + H2O + Oxidized thioredoxin | cytosol | 1.17.4.1 | WP_023572993.1 or (WP_023573246.1 and WP_023573247.1) or (WP_023573246.1 and WP_023573247.1 and WP_023574201.1) or (WP_023573246.1 and WP_023573247.1 and WP_081711727.1) | -
Deoxyadenylate kinase | ATP + DAMP <=> ADP + DADP | cytosol | 2.7.4.3 | WP_023574033.1 or WP_035629690.1 | -
Nucleoside-diphosphate kinase (ATP:dADP) | ATP + DADP <=> ADP + DATP | cytosol | 2.7.4.6 | WP_035629680.1 | -
Nucleoside triphosphate pyrophosphorylase (datp) | DATP + H2O => DAMP + H+ + Diphosphate | cytosol | 3.6.1.19 | WP_035629796.1 | -
5'-nucleotidase (dAMP) | DAMP + H2O => Deoxyadenosine + Phosphate | cytosol | 3.1.3.89 | WP_023574650.1 or WP_023574910.1 | -
Ribonucleoside-diphosphate reductase (GDP) | GDP + Reduced thioredoxin => DGDP + H2O + Oxidized thioredoxin | cytosol | 1.17.4.1 | WP_023572993.1 or (WP_023573246.1 and WP_023573247.1) or (WP_023573246.1 and WP_023573247.1 and WP_023574201.1) or (WP_023573246.1 and WP_023573247.1 and WP_081711727.1) | -
Deoxyguanylate kinase (dGMP:ATP) | ATP + DGMP <=> ADP + DGDP | cytosol | 2.7.4.8 | WP_023573075.1 | -
Nucleoside-diphosphate kinase (ATP:dGDP) | ATP + DGDP <=> ADP + DGTP | cytosol | 2.7.4.6 | WP_035629680.1 | -
Nucleoside triphosphate pyrophosphorylase (dgtp) | DGTP + H2O => DGMP + H+ + Diphosphate | cytosol | 3.6.1.19 | WP_023572084.1 or WP_035629796.1 | -
5'-nucleotidase (dGMP) | DGMP + H2O => Deoxyguanosine + Phosphate | cytosol | 3.1.3.89 | WP_023574650.1 or WP_023574910.1 | -
Nucleoside triphosphate tripolyhydrolase | DGTP + H2O => Deoxyguanosine + Inorganic triphosphate | cytosol | 3.1.5.1 | WP_035630335.1 | -
Ribonucleoside-diphosphate reductase (UDP) | Reduced thioredoxin + UDP => DUDP + H2O + Oxidized thioredoxin | cytosol | 1.17.4.1 | WP_023572993.1 or (WP_023573246.1 and WP_023573247.1) or (WP_023573246.1 and WP_023573247.1 and WP_023574201.1) or (WP_023573246.1 and WP_023573247.1 and WP_081711727.1) | -
Ribonucleoside triphosphate reductase  ATP | ATP + Reduced thioredoxin => DATP + H2O + Oxidized thioredoxin | cytosol | 1.17.4.2 | WP_023573537.1 or WP_023574201.1 or WP_081711727.1 | -
Ribonucleoside triphosphate reductase  GTP | GTP + Reduced thioredoxin => DGTP + H2O + Oxidized thioredoxin | cytosol | 1.17.4.2 | WP_023573537.1 or WP_023574201.1 or WP_081711727.1 | -